# Inositol phosphate metabolism - Metapseudomonas lalkuanensis
KEGG pathway plal00562
Organism: Metapseudomonas lalkuanensis (Prokaryotes > Bacteria > other Gammaproteobacteria > Metapseudomonas)
Derived from the reference map by orthology, which does not show that the pathway is active here.
Class: Metabolism > Carbohydrate metabolism

## Reactions
* 1D-myo-Inositol 3-phosphate => myo-Inositol. 1D-myo-Inositol 3-phosphate + H2O <=> myo-Inositol + Orthophosphate (R01187, EC 3.1.3.25). Catalysed by myo-inositol-1(or 4)-monophosphatase: FXN65_05275.
* Inositol 1-phosphate => myo-Inositol. Inositol 1-phosphate + H2O <=> myo-Inositol + Orthophosphate (R01185, EC 3.1.3.25). Catalysed by myo-inositol-1(or 4)-monophosphatase: FXN65_05275.
* 3-Oxopropanoate => Acetyl-CoA. 3-Oxopropanoate + CoA + NAD+ <=> Acetyl-CoA + CO2 + NADH + H+ (R00705, EC 1.2.1.18, 1.2.1.27). Catalysed by malonate-semialdehyde dehydrogenase (acetylating) / methylmalonate-semialdehyde dehydrogenase: FXN65_07230, FXN65_11720, FXN65_13425, FXN65_17500, FXN65_24455.
* 3-Oxopropanoate => Acetyl-CoA. 3-Oxopropanoate + CoA + NADP+ <=> Acetyl-CoA + CO2 + NADPH + H+ (R00706, EC 1.2.1.18). Catalysed by malonate-semialdehyde dehydrogenase (acetylating) / methylmalonate-semialdehyde dehydrogenase: FXN65_07230, FXN65_11720, FXN65_13425, FXN65_17500, FXN65_24455.
* Glycerone phosphate => D-Glyceraldehyde 3-phosphate. D-Glyceraldehyde 3-phosphate <=> Glycerone phosphate (R01015, EC 5.3.1.1). Catalysed by triosephosphate isomerase (TIM): FXN65_23765.
* myo-Inositol 4-phosphate => myo-Inositol. myo-Inositol 4-phosphate + H2O <=> myo-Inositol + Orthophosphate (R01186, EC 3.1.3.25). Catalysed by myo-inositol-1(or 4)-monophosphatase: FXN65_05275.
